# Cellular respiration > oxidative phosphorylation > ATP synthase complex > peripheral MF1 subcomplex > subunit beta

Organism: Arabidopsis thaliana
Source: MapMan bin assignment (Mercator4 X4, Ensembl Plants 39)

Genes assigned to this bin (1):
- AT5G08690 (ATP synthase alpha/beta family protein)

Identifier: 2.4.6.2.2
Parent bin: Cellular respiration > oxidative phosphorylation > ATP synthase complex > peripheral MF1 subcomplex
